Organism: Homo sapiens

Predicted complexes listed under this subunit:
1. LRRC36, ZNF548, [this subunit] [hu.MAP2, hu.MAP3]

Subunit: SLC35G2